nucleobase ascorbate transport I

Organism: Zea mays CML69
Source: MaizeGDB_E2P2_CML69 E2P2 pathway table (computationally predicted pathway/genome database)

Identifier: PWY-6237
Pathway class: Transport
References: PMID 11283348, 8721750

Summary (from the reference record of this pathway):
Nucleobase derivatives play important roles in cell energization, senescence, and defense reactions. Nucelobase metabolism is compartmentalized extensively and that suggests that several nucleobase transporters with distinct specificities function in different membranes. The Atpup1 gene was identified from Arabidopsis thaliana. Atpup1 was shown to be a a purine transporter by complementation tests in yeast mutants. Nucleobase transporters have been reported in microbes and fungi and belong to NAT family (nucleobase ascorbate transporters. In Zea mays 13 genes have been identified. Leaf permease 1 is a NAT gene known to play a physiological role in chloroplast development and membrane integrity of Zea mays [PMID 8721750]. It transports uric acid–xanthine with high efficiency [PMID 11283348].

Reaction steps:
1. urate + H+ => urate + H+ (TRANS-RXN-207; transport across a membrane, sides not stored in this copy)
   no enzyme is linked to this step in the database
2. urate + NADH + H+ <=> xanthine + NAD+ + H2O (EC 1.17.1.4; RXN0-901)
   enzyme: xanthine dehydrogenase, encoded by Zm00020ab003450, Zm00020ab021130
3. xanthine + H+ => xanthine + H+ (TRANS-RXN-206; transport across a membrane, sides not stored in this copy)
   no enzyme is linked to this step in the database

Genes (2): Zm00020ab003450, Zm00020ab021130
